Organism: Petunia axillaris
Source: MapMan bin assignment (PLAZA 5.0)

Genes assigned to this bin (2):
- Peaxi162Scf00540g00126
- Peaxi162Scf00070g00121

MapMan bin: Protein translocation > nucleus > nucleocytoplasmic transport > Ran-activation accessory protein (RanBP1)
Identifier: 23.5.1.5
Parent bin: Protein translocation > nucleus > nucleocytoplasmic transport
